Pathway: Fanconi anemia pathway - Cryptococcus deuterogattii
KEGG pathway cdeu03460
Organism: Cryptococcus deuterogattii (Eukaryotes > Fungi > Basidiomycetes > Tremellomycetes)
Derived from the reference map by orthology, which does not show that the pathway is active here.
Class: Genetic Information Processing > Replication and repair

[Interactions and regulation (reference wiring, genes placed by orthology)]
- CNBG_2734 [TELO2] activates CNBG_9587 [ATR].
- The complex of CNBG_0057 [BLM]/CNBG_3475 [BLM] + CNBG_2270 [RMI1] + CNBG_1048 [TOP3] binds CNBG_0712 [RFA1]/CNBG_0884 [RFA2]/CNBG_1531 [RPA3].
- CNBG_2331 [BRCA2] activates CNBG_1521 [RAD51L2].
- CNBG_2331 [BRCA2] activates CNBG_1208 [RAD51]/CNBG_3575 [RAD51].
- CNBG_4928 [FAN1] activates the complex of CNBG_5222 [MLH1] + CNBG_3284 [PMS2].

[Genes]
- CNBG_9587: serine/threonine-protein kinase ATR [K06640; EC 2.7.11.1]
- CNBG_2734: telomere length regulation protein [K11137]
- CNBG_5157: WD-repeat protein 48 [K15361]
- CNBG_2331: breast cancer 2 susceptibility protein [K08775]
- CNBG_1521: RAD51-like protein 2 [K10870]
- CNBG_1208: DNA repair protein RAD51 [K04482]
- CNBG_3575: uncharacterized protein [K04482]
- CNBG_4928: fanconi-associated nuclease 1 [K15363; EC 3.1.21.-, 3.1.4.1]
- CNBG_5222: DNA mismatch repair protein MLH1 [K08734]
- CNBG_3284: DNA mismatch repair protein PMS2 [K10858]
- CNBG_0381: DNA repair protein REV1 [K03515; EC 2.7.7.-]
- CNBG_5581: DNA polymerase zeta subunit [K02350; EC 2.7.7.7]
- CNBG_5315: DNA polymerase eta subunit [K03509; EC 2.7.7.7]
- CNBG_4519: DNA polymerase kappa subunit [K03511; EC 2.7.7.7]
- CNBG_2270: RecQ-mediated genome instability protein 1 [K10990]
- CNBG_1048: DNA topoisomerase III [K03165; EC 5.6.2.1]
- CNBG_0057: ATP-dependent DNA helicase [K10901; EC 5.6.2.4]
- CNBG_3475: bloom syndrome protein [K10901; EC 5.6.2.4]
- CNBG_0712: replication factor A1 [K07466]
- CNBG_0884: replication factor A2 [K10739]
- CNBG_1531: replication factor A3 [K10740]
- CNBG_5544: crossover junction endonuclease MUS81 [K08991; EC 3.1.22.-]
- CNBG_3173: uncharacterized protein [K10882; EC 3.1.22.-]
- CNBG_4340: DNA excision repair protein ERCC-4 [K10848; EC 3.1.-.-]
- CNBG_1681: DNA excision repair protein ERCC-1 [K10849]
- CNBG_1509: structure-specific endonuclease subunit SLX1 [K15078; EC 3.6.1.-]
